MapMan bin: Vesicle trafficking > Golgi-ER retrograde trafficking > vesicle tethering > COG tethering complex > component COG4
Species: Olea europaea
Database: MapMan bin assignment (PLAZA 5.0)
Identifier: 22.2.3.1.4
Parent bin: Vesicle trafficking > Golgi-ER retrograde trafficking > vesicle tethering > COG tethering complex

Genes assigned to this bin (1):
- Oeu007915.2
